One subsystem of Gut microbiome atlas model msp_0513, a genome-scale metabolic model of unclassified Clostridiales 5 (metagenomic species pangenome msp_0513): 9 reactions.
The model file names no subsystems; reactions are grouped by the subsystem or pathway that their identifiers have in BiGG, VMH, KEGG or MetaCyc, so a group may be only a fragment of its pathway.

1. (2S,3R)-3-Hydroxybutane-1,2,3-tricarboxylate pyruvate-lyase, EC 4.1.3.30
   Methylisocitrate => Pyruvate + Succinate  (cytosol)

2. Glycerone-phosphate phospho-lyase, EC 4.2.3.3
   Glycerone-phosphate => Phosphate + H+ + 2-Oxopropanal  (cytosol)

3. Propane-1,3-diol:NAD+ 1-oxidoreductase, EC 1.1.1.202
   NADH + H+ + Propanal => NAD + Optal  (cytosol)

4. Lactoyl-CoA hydro-lyase, EC 4.2.1.54
   Lactoyl-CoA <=> H2O + Acrylyl-CoA  (cytosol)

5. Propanoyl-CoA:(acceptor) 2,3-oxidoreductase, EC 1.3.99.3
   Propionyl-CoA + Electron-transferring flavoprotein <=> Acrylyl-CoA + Reduced electron-transferring flavoprotein  (cytosol)

6. 2-Hydroxybutane-1,2,3-tricarboxylate hydro-lyase, EC 4.2.1.79
   2-Methylcitrate <=> H2O + cis-2-Methylaconitate  (cytosol)

7. Acetyl-CoA:formate C-acetyltransferase, EC 2.3.1.54
   CoA + 2-Oxobutyrate => Formate + Propionyl-CoA  (cytosol)

8. acetyl-CoA:phosphate acetyltransferase, EC 2.3.1.8
   Phosphate + H+ + Propionyl-CoA <=> CoA + Propionyl phosphate  (cytosol)

9. ATP:acetate phosphotransferase, EC 2.7.2.1, 2.7.2.15
   ADP + Propionyl phosphate => ATP + H+ + Propionate  (cytosol)

Subsystem: Propanoate metabolism